Pathway: Vancomycin resistance - Nosocomiicoccus massiliensis
KEGG pathway nmy01502
Organism: Nosocomiicoccus massiliensis (Prokaryotes > Bacteria > Bacilli > Nosocomiicoccus)
Genes are placed on KEGG's reference pathway by orthology. The organism may not use every step.
Class: Human Diseases > Drug resistance: antimicrobial

[Genes]
CJ229_004300: D-alanine--D-alanine ligase family protein [K01921; EC 6.3.2.4]
alr (CJ229_004550): alanine racemase [K01775; EC 5.1.1.1]
murF (CJ229_004580): UDP-N-acetylmuramoyl-tripeptide--D-alanyl-D-alanine ligase [K01929; EC 6.3.2.10]
mraY (CJ229_000225): phospho-N-acetylmuramoyl-pentapeptide-transferase [K01000; EC 2.7.8.13]
CJ229_002165: undecaprenyldiphospho-muramoylpentapeptide beta-N-acetylglucosaminyltransferase [K02563; EC 2.4.1.227]
CJ229_006050: M15 family metallopeptidase [K07260; EC 3.4.17.14]
